One subsystem of EMBL GEMs Pseudoruegeria sabulilitoris GJMS 35, a genome-scale metabolic model of Pseudoruegeria sabulilitoris GJMS 35: 6 reactions and 8 genes.
The model file names no subsystems; reactions are grouped by the subsystem or pathway that their identifiers have in BiGG, VMH, KEGG or MetaCyc, so a group may be only a fragment of its pathway.

- Acetyl-CoA + Glyoxylate + H2O => Coenzyme A + H+ + L-Malate in the cytosol. Malate synthase (EC 2.3.3.9), encoded by WP_068316901.1.
- L-Malate + Nicotinamide adenine dinucleotide phosphate => CO2 + Nicotinamide adenine dinucleotide phosphate - reduced + Pyruvate in the cytosol. Malic enzyme (NADP) (EC 1.1.1.40), encoded by WP_068307864.1.
- H2O + Diphosphate => H+ + 2 Phosphate in the cytosol. Inorganic diphosphatase (EC 3.6.1.1), encoded by WP_068309397.1 or WP_068312427.1 or WP_068315832.1.
- H2O + Inorganic triphosphate => H+ + Phosphate + Diphosphate in the cytosol. Inorganic triphosphatase (EC 3.6.1.25), encoded by WP_068309397.1 or WP_068315832.1.
- CO2 + H2O + Phosphoenolpyruvate => H+ + Oxaloacetate + Phosphate in the cytosol. Phosphoenolpyruvate carboxylase (EC 4.1.1.31), encoded by WP_068310036.1.
- ATP + Oxaloacetate => ADP + CO2 + Phosphoenolpyruvate in the cytosol. Phosphoenolpyruvate carboxykinase (EC 4.1.1.49), encoded by WP_068310693.1 or WP_082739040.1.

Genes: WP_068316901.1, WP_068307864.1, WP_068309397.1, WP_068312427.1, WP_068315832.1, WP_068310036.1, WP_068310693.1, WP_082739040.1

Subsystem: Anaplerotic Reactions